fatty acid beta-oxidation II (peroxisome) in Aeromonas dhakensis
Subsystem of 196024.108 (emmamglass/ProbioticsAndWomensHealth), a genome-scale metabolic model of Aeromonas dhakensis. It holds 3 reactions and 4 genes.
The model file names no subsystems; reactions are grouped by the subsystem or pathway that their identifiers have in BiGG, VMH, KEGG or MetaCyc, so a group may be only a fragment of its pathway.
The model names genes by KEGG entries, such as fnu:FN1424. These are probably homologs, not this organism's own genes.

- Hexanoyl-CoA + O2 → H2O2 + (2E)-Hexenoyl-CoA in the cytosol. Acyl-Coa Oxidase (EC 1.3.3.6), encoded by fnu:FN1424 or bmb:BruAb1_1314 or adh:CK627_18215 or adh:CK627_19470.
- O2 + Myristoyl-CoA → H2O2 + (2E)-Tetradecenoyl-CoA in the cytosol. Acyl-Coa Oxidase (EC 1.3.3.6), encoded by adh:CK627_18215 or adh:CK627_19470.
- O2 + Palmitoyl-CoA → H2O2 + (2E)-Hexadecenoyl-CoA in the cytosol. Acyl-Coa Oxidase (EC 1.3.3.6), encoded by adh:CK627_18215 or adh:CK627_19470.

Genes: fnu:FN1424, bmb:BruAb1_1314, adh:CK627_18215, adh:CK627_19470